p53 signaling pathway - Buteo buteo (common buzzard)
KEGG pathway bbut04115
Organism: Buteo buteo (common buzzard) (Eukaryotes > Animals > Birds > Accipitriformes)
The steps and any description are KEGG's general ones. This genome's genes are matched to them by orthology.
Only part of this genome's gene assignments is listed here.
Class: Cellular Processes > Cell growth and death

p53 activation is induced by a number of stress signals, including DNA damage, oxidative stress and activated oncogenes. The p53 protein is employed as a transcriptional activator of p53-regulated genes. This results in three major outputs; cell cycle arrest, cellular senescence or apoptosis. Other p53-regulated gene functions communicate with adjacent cells, repair the damaged DNA or set up positive and negative feedback loops that enhance or attenuate the functions of the p53 protein and integrate these stress responses with other signal transduction pathways.

## Interactions and regulation (reference wiring, genes placed by orthology)
ATR activates CHEK1 and TP53 by phosphorylation.
CHEK1 activates TP53 by phosphorylation.
TP53 activates MDM2.
TP53 induces expression of CDKN1A/142041787 [CDKN1A], SFN, GADD45G/GADD45A/GADD45B, FAS, PIDD1, 142038271 [TNFRSF10A_B]/142040272 [TNFRSF10A_B], 142026310 [BAX]/142026312 [BAX], PMAIP1, TP53I3/EI24, SIAH1, IGFBP3, SERPINE1, CD82, THBS1, SERPINB5, DDB2, RRM2B/RRM2, SESN1 group (SESN1, SESN3, SESN2, 142043142 [SESN1_3]), PTEN, TSC2, STEAP3, MDM2, COP1, RCHY1, CCNG1, PPM1D, TP73, SIVA1 and AIFM2.
SFN inhibits the complex of CDK1 + CCNB1/CCNB2.
CDKN1A/142041787 [CDKN1A] inhibits the complex of CDK4/CDK6 + CCND1/CCND2/CCND3 and the complex of CDK2 + CCNE2/CCNE1.
GADD45G/GADD45A/GADD45B inhibits the complex of CDK1 + CCNB1/CCNB2.
142038271 [TNFRSF10A_B]/142040272 [TNFRSF10A_B] acts indirectly on CASP8.
CASP8 activates CASP3.
SIVA1 inhibits BCL2L1 and BCL2.
BCL2 inhibits 142026310 [BAX]/142026312 [BAX].
BCL2L1 inhibits 142026310 [BAX]/142026312 [BAX].
SIAH1 acts indirectly on CYCS/142031629 [CYC].
CYCS/142031629 [CYC] activates CASP9.
CASP9 activates CASP3.
IGFBP3 inhibits IGF1.
ATM activates TP53 by phosphorylation.
BID acts indirectly on CYCS/142031629 [CYC].
APAF1 activates CASP9.
MDM4 activates MDM2.
MDM4 inhibits TP53.
PPP1R13L inhibits TP53.

## Genes
PTEN (142030055): phosphatidylinositol-3,4,5-trisphosphate 3-phosphatase and dual-specificity protein phosphatase PTEN [K01110; EC 3.1.3.16, 3.1.3.48, 3.1.3.67]
APAF1 (142044978): apoptotic protease-activating factor 1 isoform X1 [K02084]
CDK1 (142030617): cyclin-dependent kinase 1 [K02087; EC 2.7.11.22, 2.7.11.23]
CDK4 (142040969): cyclin-dependent kinase 4 [K02089; EC 2.7.11.22]
CDK6 (142040918): cyclin-dependent kinase 6 [K02091; EC 2.7.11.22]
142026310: apoptosis regulator BAX [K02159]
142026312: apoptosis regulator BAX [K02159]
BCL2 (142042304): apoptosis regulator Bcl-2 [K02161]
CASP3 (142031056): caspase-3 [K02187; EC 3.4.22.56]
CDK2 (142041069): cyclin-dependent kinase 2 [K02206; EC 2.7.11.22]
CHEK1 (142034174): serine/threonine-protein kinase CHEK1 [K02216; EC 2.7.11.1]
SERPINE1 (142037745): plasminogen activator inhibitor 1 [K03982]
FAS (142030217): tumor necrosis factor receptor superfamily member 6 isoform X1 [K04390]
CASP8 (142031167): caspase-8 isoform X1 [K04398; EC 3.4.22.61]
CASP9 (142030936): caspase-9 [K04399; EC 3.4.22.62]
GADD45G (142026942): growth arrest and DNA damage-inducible protein GADD45 gamma [K04402]
GADD45A (142035527): growth arrest and DNA damage-inducible protein GADD45 alpha [K04402]
GADD45B (142035603): growth arrest and DNA damage-inducible protein GADD45 beta [K04402]
TP53 (142037531): cellular tumor antigen p53 isoform X1 [K04451]
CCND1 (142040400): G1/S-specific cyclin-D1 [K04503]
SIAH1 (142036713): E3 ubiquitin-protein ligase SIAH1 [K04506; EC 2.3.2.27]
BCL2L1 (142027868): bcl-2-like protein 1 [K04570]
142038271: tumor necrosis factor receptor superfamily member 10A/B [K04722]
142040272: tumor necrosis factor receptor superfamily member 10A/B [K04722]
BID (142041949): BH3-interacting domain death agonist isoform X1 [K04726]
ATM (142041314): serine-protein kinase ATM isoform X1 [K04728; EC 2.7.11.1]
IGF1 (142041781): insulin-like growth factor 1 [K05459]
CCNB1 (142026705): G2/mitotic-specific cyclin-B1 [K05868]
CD82 (142032344): CD82 antigen [K06509]
142041787: cyclin-dependent kinase inhibitor 1A [K06625]
CDKN1A (142043747): cyclin-dependent kinase inhibitor 1A [K06625]
CCNE2 (142029185): G1/S-specific cyclin-E1 [K06626]
CCNE1 (142036689): G1/S-specific cyclin-E1 [K06626]
ATR (142032742): serine/threonine-protein kinase ATR [K06640; EC 2.7.11.1]
MDM2 (142044884): E3 ubiquitin-protein ligase Mdm2 isoform X1 [K06643; EC 2.3.2.27]
SFN (142040635): stratifin [K06644]
TSC2 (142045398): tuberous sclerosis 2 [K07207]
142031629: cytochrome c [K08738]
CYCS (142041803): cytochrome c [K08738]
MDM4 (142043838): protein Mdm4 [K10127]
PIDD1 (142040239): p53-induced death domain-containing protein 1 isoform X1 [K10130]
PMAIP1 (142027068): phorbol-12-myristate-13-acetate-induced protein 1 [K10131]
TP53I3 (142040791): NADPH:quinone reductase [K10133; EC 1.6.5.5]
EI24 (142034176): etoposide-induced 2.4 mRNA [K10134]
IGFBP3 (142042269): insulin-like growth factor-binding protein 3 [K10138]
SERPINB5 (142042354): serpin B5 [K10139]
DDB2 (142032297): DNA damage-binding protein 2 [K10140]
SESN1 (142039799): sestrin 1/3 [K10141]
SESN3 (142041347): sestrin 1/3 [K10141]
142043142: sestrin 1/3 [K10141]
STEAP3 (142031435): metalloreductase STEAP3 [K10142; EC 1.16.1.-]
COP1 (142035915): E3 ubiquitin-protein ligase RFWD2 [K10143; EC 2.3.2.27]
RCHY1 (142035804): RING finger and CHY zinc finger domain-containing protein 1 [K10144; EC 2.3.2.27]
CCNG1 (142044121): cyclin G1 [K10145]
PPM1D (142033192): protein phosphatase 1D [K10147; EC 3.1.3.16]
TP73 (142030794): tumor protein p73 [K10148]
CCND2 (142042117): G1/S-specific cyclin-D2 [K10151]
CCND3 (142044067): G1/S-specific cyclin-D3 isoform X1 [K10152]
RRM2B (142029226): ribonucleoside-diphosphate reductase subunit M2 [K10808; EC 1.17.4.1]
RRM2 (142041211): ribonucleoside-diphosphate reductase subunit M2 [K10808; EC 1.17.4.1]
THBS1 (142032157): thrombospondin-1 [K16857]
GORAB (142035859): RAB6-interacting Golgin [K19748]
SESN2 (142040174): sestrin 2 [K20394]
CCNB2 (142039130): G2/mitotic-specific cyclin-B2 [K21770]
SIVA1 (142031891): apoptosis regulatory protein Siva [K22744]
AIFM2 (142030006): apoptosis-inducing factor 2 [K22745]
PPP1R13L (142026420): RelA-associated inhibitor [K27356]
